L-phenylalanine biosynthesis in Hydromonas duriensis

Class: Amino-acid biosynthesis. Proteins placed by automatic annotation (unreviewed entries).

Sub-pathway: phenylpyruvate from prephenate
Step 1 of 1: prephenate dehydratase (EC 4.2.1.51); chorismate mutase (EC 5.4.99.5). Genes: DFR44_10382 (A0A4R6YAH3)
  prephenate + H(+) = 3-phenylpyruvate + CO2 + H2O [RHEA:21648]
  chorismate = prephenate [RHEA:13897]
